Organism: Lactiplantibacillus fabifermentans DSM 21115. Proteins placed by automatic annotation (unreviewed entries).

Member: thymidylate synthase (EC 2.1.1.45). Genes: thyA (DY78_GL001738, A0A0R2NCY5)
  dUMP + (6R)-5,10-methylene-5,6,7,8-tetrahydrofolate = 7,8-dihydrofolate + dTMP [RHEA:12104]

Pathway: dTTP biosynthesis (pyrimidine metabolism) in Lactiplantibacillus fabifermentans DSM 21115.
